# Kosakonia sacchari KS2022

Carbohydrate-active enzymes of this genome, by CAZy family (locus or protein name [GenBank protein]).
Taxonomy ID: 1158459
Lineage: cellular organisms; Bacteria; Pseudomonadati; Pseudomonadota; Gammaproteobacteria; Enterobacterales; Enterobacteriaceae; Kosakonia
Glycoside Hydrolases (GH) in 72 proteins; GlycosylTransferases (GT) in 49 proteins; Polysaccharide Lyases (PL) in 5 proteins; Carbohydrate Esterases (CE) in 6 proteins; Carbohydrate-Binding Modules (CBM) in 8 proteins

GH1
  Q8Y70_04985 [WOZ78426.1]
  Q8Y70_16070 [WOZ76113.1]
  Q8Y70_16190 (AscB) [WOZ76137.1]
  Q8Y70_16195 [WOZ76138.1]
  Q8Y70_17605 (AscB) [WOZ76391.1]
  Q8Y70_00280 [WOZ77546.1]
  Q8Y70_06955 [WOZ78782.1]
  Q8Y70_03940 [WOZ78230.1]
  Q8Y70_04325 [WOZ78302.1]
GH2
  Q8Y70_12045 [WOZ75363.1]
  Q8Y70_18060 [WOZ76474.1]
GH3
  Q8Y70_14080 (NagZ) [WOZ75743.1]
  Q8Y70_07650 (BglX) [WOZ78916.1]
  Q8Y70_13095 [WOZ75559.1]
GH4
  Q8Y70_17090 [WOZ76293.1]
  Q8Y70_00075 [WOZ77505.1]
  Q8Y70_04710 [WOZ78373.1]
  Q8Y70_05985 [WOZ78607.1]
GH8
  Q8Y70_00940 [WOZ77667.1]
  Q8Y70_04160 [WOZ78270.1]
  Q8Y70_00980 (BcsZ) [WOZ77675.1]
GH13
  Q8Y70_12060 (TreZ) [WOZ75365.1]
  Q8Y70_08835 (AmyA) [WOZ79133.1]
  Q8Y70_00710 [WOZ77626.1]
  Q8Y70_12055 (TreY) [WOZ79770.1]
  Q8Y70_20930 (TreC) [WOZ79849.1]
GH15
  Q8Y70_04975 [WOZ78424.1]
GH20
  Q8Y70_16700 [WOZ76227.1]
  Q8Y70_20910 [WOZ77006.1]
GH23
  Q8Y70_20055 (SltY) [WOZ76849.1]
  Q8Y70_03700 (MltC) [WOZ79699.1]
  Q8Y70_09585 (EmtA) [WOZ79274.1]
  Q8Y70_05840 (MltF) [WOZ79717.1]
GH23+CBM50+CBM50
  Q8Y70_19100 (MltD) [WOZ76670.1]
GH24
  Q8Y70_05565 [WOZ78532.1]
  Q8Y70_09660 [WOZ79289.1]
  Q8Y70_20780 [WOZ76982.1]
  Q8Y70_20765 [WOZ76979.1]
  Q8Y70_13785 [WOZ75687.1]
GH28
  Q8Y70_14810 [WOZ75876.1]
GH31
  Q8Y70_00425 (YicI) [WOZ77572.1]
  Q8Y70_16045 [WOZ76108.1]
GH32
  Q8Y70_05290 [WOZ78481.1]
  Q8Y70_23705 [WOZ79967.1]
  Q8Y70_23695 [WOZ79965.1]
GH33
  Q8Y70_12335 [WOZ75417.1]
GH37
  Q8Y70_09600 [WOZ79277.1]
  Q8Y70_01055 [WOZ77689.1]
GH42
  Q8Y70_07780 [WOZ78940.1]
GH43
  Q8Y70_19565 [WOZ76754.1]
GH53
  Q8Y70_07775 [WOZ78939.1]
GH73
  Q8Y70_14220 (FlgJ) [WOZ75771.1]
GH77
  Q8Y70_01545 (MalQ) [WOZ77783.1]
GH88
  Q8Y70_03200 [WOZ78096.1]
GH102
  Q8Y70_04460 (MltA) [WOZ78327.1]
GH103
  Q8Y70_05065 (MltB) [WOZ78442.1]
GH105
  Q8Y70_09140 [WOZ79187.1]
GH127
  Q8Y70_10345 [WOZ79419.1]
GH154
  Q8Y70_03190 [WOZ78094.1]
GH186
  Q8Y70_11245 [WOZ79763.1]
  Q8Y70_14380 (MdoG) [WOZ79789.1]
GHnc
  Q8Y70_24105 [WOZ80002.1]
  Q8Y70_00100 [WOZ77510.1]
  Q8Y70_00715 [WOZ77627.1]
  Q8Y70_11665 [WOZ79660.1]
  Q8Y70_14130 (YceG) [WOZ75753.1]
GT2
  Q8Y70_08095 [WOZ79000.1]
  Q8Y70_04190 (BcsA) [WOZ78276.1]
  Q8Y70_07980 (WcaE) [WOZ78980.1]
  Q8Y70_08875 [WOZ79141.1]
  Q8Y70_08115 [WOZ79004.1]
  Q8Y70_00535 [WOZ77592.1]
  Q8Y70_14375 (MdoH) [WOZ75801.1]
  Q8Y70_01265 (ArnC) [WOZ79684.1]
  Q8Y70_08105 [WOZ79002.1]
  Q8Y70_00555 [WOZ77596.1]
  Q8Y70_00920 (BcsA) [WOZ77663.1]
  Q8Y70_08110 [WOZ79003.1]
  Q8Y70_12015 [WOZ75358.1]
  Q8Y70_00970 (BcsA) [WOZ77673.1]
  Q8Y70_07960 (WcaA) [WOZ78976.1]
  Q8Y70_08870 [WOZ79140.1]
  Q8Y70_11695 [WOZ79666.1]
GT4
  Q8Y70_08035 (WcaL) [WOZ78989.1]
  Q8Y70_00570 [WOZ77599.1]
  Q8Y70_08005 (WcaI) [WOZ78984.1]
  Q8Y70_00565 [WOZ77598.1]
GT5
  Q8Y70_01505 (GlgA) [WOZ77775.1]
GT8
  Q8Y70_18630 [WOZ76583.1]
GT9
  Q8Y70_00575 (RfaQ) [WOZ77600.1]
  Q8Y70_00585 (RfaF) [WOZ77602.1]
  Q8Y70_00580 (RfaC) [WOZ77601.1]
GT19
  Q8Y70_19255 (LpxB) [WOZ76694.1]
GT20
  Q8Y70_09040 (OtsA) [WOZ79170.1]
GT25
  Q8Y70_20455 [WOZ76921.1]
GT26
  Q8Y70_22695 (WecG) [WOZ77323.1]
GT28
  Q8Y70_19665 (MurG) [WOZ76774.1]
GT30
  Q8Y70_00540 (WaaA) [WOZ77593.1]
GT32
  Q8Y70_13515 [WOZ75638.1]
GT35
  Q8Y70_01540 (MalP) [WOZ77782.1]
  Q8Y70_01510 (GlgP) [WOZ77776.1]
GT51
  Q8Y70_19410 (MrcB) [WOZ76725.1]
  Q8Y70_01635 (MrcA) [WOZ77801.1]
  Q8Y70_02430 (MtgA) [WOZ77952.1]
  Q8Y70_06000 (PbpC) [WOZ78610.1]
GT56
  Q8Y70_22705 [WOZ77325.1]
GT83
  Q8Y70_01280 (ArnT) [WOZ77733.1]
GT84+GH189+GH94
  Q8Y70_04620 [WOZ78356.1]
GT112
  Q8Y70_12990 [WOZ75540.1]
GT119
  Q8Y70_16890 (MrdB) [WOZ76255.1]
  Q8Y70_19670 (FtsW) [WOZ76775.1]
GT120
  Q8Y70_22700 (WzyE) [WOZ77324.1]
GTnc
  Q8Y70_13750 [WOZ75681.1]
  Q8Y70_07970 (WcaC) [WOZ78978.1]
  Q8Y70_11690 [WOZ79665.1]
PL2
  Q8Y70_17520 [WOZ76374.1]
PL5
  Q8Y70_11720 [WOZ79671.1]
PL9
  Q8Y70_23540 [WOZ77472.1]
PL22
  Q8Y70_04270 [WOZ78292.1]
  Q8Y70_04250 [WOZ78288.1]
CE4
  Q8Y70_19055 (PuuE) [WOZ76662.1]
CE8
  Q8Y70_03425 [WOZ78139.1]
  Q8Y70_16350 [WOZ76168.1]
CE9
  Q8Y70_16730 (NagA) [WOZ76232.1]
CE11
  Q8Y70_19635 (LpxC) [WOZ76768.1]
CE12
  Q8Y70_03420 [WOZ78138.1]
CBM34+GH13
  Q8Y70_18435 (MalZ) [WOZ76546.1]
CBM48+GH13
  Q8Y70_12050 (GlgX) [WOZ75364.1]
  Q8Y70_01490 (GlgB) [WOZ77772.1]
  Q8Y70_01495 (GlgX) [WOZ77773.1]
CBM50
  Q8Y70_09240 (MepM) [WOZ79206.1]
  Q8Y70_04560 (NlpD) [WOZ79705.1]
  Q8Y70_04025 (ActS) [WOZ78246.1]